Pathway: MAPK signaling pathway - Hippocampus comes (tiger tail seahorse)
KEGG pathway hcq04010
Organism: Hippocampus comes (tiger tail seahorse) (Eukaryotes > Animals > Fishes > other Teleostei)
Derived from the reference map by orthology, which does not show that the pathway is active here.
Class: Environmental Information Processing > Signal transduction

[Interactions and regulation (reference wiring, genes placed by orthology)]
- 3',5'-Cyclic AMP activates rapgef2b and prkacaa group (prkacaa, prkacba, prkacab, 109521323 [PKA]).
- rapgef2b activates hras group (hras, kras, rras, rras2, mras, 109527013 [KRAS]).
- hras group activates braf, raf1a and araf.
- araf activates map2k1 and map2k2a by phosphorylation.
- map2k2a phosphorylates mapk3/mapk1.
- mapk3/mapk1 binds lamtor3.
- mapk3/mapk1 phosphorylates 109518637 [MAPT], stmn1a, 109523190 [PLA2G4], mknk2b/mknk1, rps6kal group (rps6kal, rps6ka1, rps6ka2, 109518522 [RPS6KA]), elk1 and the complex of mych/myca/109521513 [MYC] + max/109516016 [MAX].
- lamtor3 binds map2k1 and map2k2a.
- map2k1 phosphorylates mapk3/mapk1.
- rps6kal group phosphorylates atf4a/atf4b.
- mknk2b/mknk1 phosphorylates atf4a/atf4b.
- raf1a phosphorylates map2k1 and map2k2a.
- braf phosphorylates map2k1 and map2k2a.
- prkacaa group phosphorylates rap1aa/rap1b/109529211 [RAP1A].
- rap1aa/rap1b/109529211 [RAP1A] activates braf.
- Diacylglycerol activates prkcab group (prkcab, prkca, prkcg, 109511124 [PRKCB], 109514913 [PRKCB]) and prkacaa group.
- prkcab group phosphorylates hras group and raf1a.
- cacna1aa group (cacna1aa, cacna1bb, cacna1c, cacna1db, cacna1da, cacna1eb, cacna1ea, cacna1fb, cacna1fa, cacna1g, cacna1ha, cacna1ib, cacna1ia, cacna2d2a, cacna2d3, cacna2d4a, cacnb1, cacnb2a, cacnb4a, cacng1, cacng1b, cacng2b, cacng2a, cacng3b, cacng4, cacng4b, cacng5, cacng6b, cacng7b, cacng8b, 109511051 [CACNA1A], 109521358 [CACNA1S], 109531393 [CACNA1S], 109523795 [CACNA2D1], 109526841 [CACNA2D1], 109522260 [CACNA2D2], 109507929 [CACNA2D4], 109528553 [CACNB3], 109528742 [CACNB3], 109520929 [CACNB4], 109511122 [CACNG3], 109528058 [CACNG6], 109528057 [CACNG8]) is linked to rasgrf2a and rasgrp4 group (rasgrp4, rasgrp1, rasgrp2, rasgrp3) via Calcium cation.
- rasgrp4 group activates hras group.
- rasgrf2a activates hras group.
- egf group (egf, tgfa, areg, fgf2, fgf20, fgf19, fgf21, fgf23, bdnf, ntf3, igf3, igf1, igf2b, pdgfab, pdgfba, pdgfd, pdgfc, kitlga, vegfba, vegfaa, vegfab, pgfb, vegfc, vegfd, hgfb, angpt1, angpt2a, angpt2b, gdnfa, nrtn, artn, 109525814 [EREG], 109517974 [FGF1], 109526794 [FGF23], 109520052 [KITLG], 109510369 [VEGFC_D], 109523797 [HGF], 109514091 [GDNF], 109524156 [ARTN]) activates egfra group (egfra, erbb2, erbb3a, erbb3b, erbb4, erbb4b, fgfr1a, fgfr2, fgfr3, fgfr4, nradd, ngfrb, ntrk1, ntrk2a, ntrk2b, insra, insrb, igf1ra, igf1rb, pdgfra, pdgfrb, csf1ra, csf1rb, kitb, kita, flt3, kdrl, flt4, kdr, met, epha2b, ret, 109530291 [EGFR], 109519580 [FGFR1], 109531575 [NGFR], 109532477 [NGFR], 109528881 [PDGFRB], 109530945 [FLT1], 109510663 [EPHA2]).
- gna12a/109524140 [GNG12] activates rasa2.
- rasa2 inhibits hras group.
- grb2b binds egfra group.
- nf1a inhibits hras group.
- rasa1a inhibits hras group.
- dusp3a/109530503 [PTPN5]/109506919 [DUSP3] inhibits mapk3/mapk1 by dephosphorylation.
- dusp1 group (dusp1, dusp4, dusp5, dusp7, dusp2, dusp8a, dusp6, dusp10, 109507261 [DUSP2S], 109524753 [DUSP2S]) inhibits mapk3/mapk1 by dephosphorylation.
- hspa8b group (hspa8b, hspa8, 109524867 [HSPA1_6_8], 109525038 [HSPA1_6_8], 109525065 [HSPA1_6_8], 109525669 [HSPA1_6_8], 109528316 [HSPA1_6_8]) inhibits mapk8a group (mapk8a, mapk8b, mapk9, mapk10).
- mapk8a group binds mapk8ip3.
- mapk8a group phosphorylates jun group (jun, fosab, 109521335 [JUN], 109507751 [FOS], 109524839 [FOS]), jund/109527150 [JUND], elk1 and 109528457 [TP53].
- mapk8a group inhibits nfatc1/109529694 [NFATC1] and nfatc3a by phosphorylation.
- ppp3cca group (ppp3cca, ppp3r1, 109511881 [PPP3C], 109517535 [PPP3C], 109517961 [PPP3C], 109524286 [PPP3C]) dephosphorylates nfatc1/109529694 [NFATC1] and nfatc3a.
- The complex of srf/109527609 [SRF] + elk1 induces expression of fosab/109507751 [FOS]/109524839 [FOS].
- srf/109527609 [SRF] binds elk1.
- rac1 group (rac1, cdc42l, rac3b, 109515160 [RAC1], 109512959 [CDC42], 109521595 [CDC42], 109528056 [CDC42], 109511299 [RAC2]) activates pak1/pak2b/109517331 [PAK2].
- pak1/pak2b/109517331 [PAK2] phosphorylates map3k2/map3k22/map3k3.
- map3k9/map3k10/map3k21 phosphorylates map2k7.
- map2k7 binds mapk8ip3.
- map2k7 phosphorylates mapk8a group.
- map3k8 phosphorylates map3k14b/map3k14a, ikbkb group (ikbkb, ikbkg, 109516272 [IKBKA], 109518553 [IKBKA]), map2k1 and map2k2a.
- ikbkb group acts indirectly on nfkb1 group (nfkb1, nfkb2, rela, relb).
- map3k14b/map3k14a acts indirectly on nfkb1 group.
- map3k14b/map3k14a phosphorylates ikbkb group.
- ppm1aa/ppm1na inhibits map2k6/109532551 [MAP2K6], map2k7 and map2k4b/map2k4a by dephosphorylation.
- map2k4b/map2k4a binds mapk8ip3 and flna.
- map2k4b/map2k4a phosphorylates mapk8a group.
- map2k6/109532551 [MAP2K6] phosphorylates mapk14a group (mapk14a, mapk13, mapk14b, mapk12a, mapk11, 109526648 [P38], 109531841 [P38]).
- mapk14a group phosphorylates atf2, elk1, 109528457 [TP53], ddit3, max/109516016 [MAX], mef2ca/mef2cb, mapkapk5, mapkapk2a/mapkapk3/109522187 [MAPKAPK3], rps6ka5/rps6ka4 and cdc25b.
- rps6ka5/rps6ka4 phosphorylates atf4a/atf4b.
- mapkapk2a/mapkapk3/109522187 [MAPKAPK3] phosphorylates hspb1 and atf4a/atf4b.
- mapkapk5 phosphorylates hspb1.
- mapk8ip1b/109520759 [MAPK8IP1] binds mapk8a group, map2k7 and 109508417 [MAP3K11].
- 109508417 [MAP3K11] binds mapk8ip3.
- 109508417 [MAP3K11] phosphorylates map2k7.
- dusp4 group (dusp4, dusp5, dusp7, dusp2, dusp8a, dusp10, 109507261 [DUSP2S], 109524753 [DUSP2S]) inhibits mapk8a group and mapk14a group by dephosphorylation.
- mecom inhibits mapk8a group.
- tnfb/tnfa activates tnfrsf1a.
- tnfrsf1a is linked to tradd (relation type not given).
- tradd activates traf2b/109510598 [TRAF2]/109517693 [TRAF2].
- tradd indirectly activates casp3a/109515795 [CASP3].
- casp3a/109515795 [CASP3] activates stk3/109522371 [STK4] and pak1/pak2b/109517331 [PAK2].
- traf2b/109510598 [TRAF2]/109517693 [TRAF2] activates map4k2, map3k5/109523559 [MAP3K5] and tab1.
- tab1 activates 109529256 [MAP3K7].
- 109529256 [MAP3K7] phosphorylates map3k14b/map3k14a, ikbkb group, map2k6/109532551 [MAP2K6] and nlk2/nlk1.
- map3k5/109523559 [MAP3K5] phosphorylates map2k6/109532551 [MAP2K6].
- il1b activates il1rap/109522385 [IL1R1].
- il1rap/109522385 [IL1R1] activates myd88.
- myd88 activates irak1/irak4.
- irak1/irak4 indirectly activates traf6.
- traf6 binds tab1.
- cd40lg group (cd40lg, faslg, 109509036 [TNFSF6], 109511350 [TNFSF6]) activates 109528779 [TNFRSF6].
- 109528779 [TNFRSF6] activates daxx.
- daxx activates map3k5/109523559 [MAP3K5].
- tgfb1a group (tgfb1a, tgfb5, tgfb2, tgfb3) activates tgfbr2a/tgfbr1b/109530278 [TGFBR2].
- tgfbr2a/tgfbr1b/109530278 [TGFBR2] activates daxx.
- map3k12/map3k13 phosphorylates map2k7.
- map3k20a phosphorylates map2k7.
- akt3a/akt1/akt2 inhibits map3k5/109523559 [MAP3K5] and map2k4b/map2k4a by phosphorylation.
- dusp3a/109530503 [PTPN5]/109506919 [DUSP3] inhibits mapk8a group and mapk14a group by dephosphorylation.
- gadd45bb group (gadd45bb, gadd45ga, gadd45a, 109523932 [GADD45], 109523962 [GADD45]) activates map3k4.
- map3k4 activates map2k6/109532551 [MAP2K6] by phosphorylation.
- tab2 binds traf6.
- tab2 activates 109529256 [MAP3K7].
- ecsit binds traf6.
- taok2a group (taok2a, taok3b, taok1a, taok2b, taok3a, 109528877 [TAO]) activates map2k6/109532551 [MAP2K6] by phosphorylation.
- ppm1ba/ppm1bb inhibits 109529256 [MAP3K7] by dephosphorylation.
- ppp5c inhibits map3k5/109523559 [MAP3K5] by dephosphorylation.
- map2k5 phosphorylates mapk7.
- mapk7 phosphorylates nr4a1/109513030 [NR4A1].

[Genes]
- casp3a (109511417): caspase-3-like [K02187; EC 3.4.22.56]
- 109515795: caspase-3-like [K02187; EC 3.4.22.56]
- daxx (109527180): death-associated protein 6 [K02308]
- nfkb1 (109516575): LOW QUALITY PROTEIN: nuclear factor NF-kappa-B p105 subunit [K02580]
- nradd (109518020): tumor necrosis factor receptor superfamily member 16-like [K02583]
- ngfrb (109524034): tumor necrosis factor receptor superfamily member 16-like [K02583]
- 109531575: tumor necrosis factor receptor superfamily member 16-like [K02583]
- 109532477: tumor necrosis factor receptor superfamily member 16-like [K02583]
- prkcab (109515231): protein kinase C alpha type [K02677; EC 2.7.11.13]
- prkca (109519811): protein kinase C alpha type [K02677; EC 2.7.11.13]
- hras (109530360): GTPase HRas [K02833]
- tnfb (109521023): tumor necrosis factor-like [K03156]
- tnfa (109528036): tumor necrosis factor-like [K03156]
- tnfrsf1a (109515323): tumor necrosis factor receptor superfamily member 1A-like [K03158]
- tradd (109525984): tumor necrosis factor receptor type 1-associated DEATH domain protein [K03171]
- 109510598: TNF receptor-associated factor 2-like isoform X1 [K03173; EC 2.3.2.27]
- 109517693: TNF receptor-associated factor 2-like [K03173; EC 2.3.2.27]
- traf2b (109520405): TNF receptor-associated factor 2-like isoform X1 [K03173; EC 2.3.2.27]
- traf6 (109525774): TNF receptor-associated factor 6 [K03175; EC 2.3.2.27]
- ntrk1 (109512189): high affinity nerve growth factor receptor [K03176; EC 2.7.10.1]
- hspa8b (109518447): heat shock cognate 71 kDa protein-like [K03283]
- hspa8 (109519592): heat shock cognate 71 kDa protein [K03283]
- 109524867: heat shock 70 kDa protein 1-like [K03283]
- 109525038: heat shock 70 kDa protein 1-like [K03283]
- 109525065: heat shock 70 kDa protein 1-like [K03283]
- 109525669: heat shock cognate 71 kDa protein-like [K03283]
- 109528316: heat shock 70 kDa protein 1 [K03283]
- 109511051: voltage-dependent P/Q-type calcium channel subunit alpha-1A-like isoform X1 [K04344]
- cacna1aa (109526983): voltage-dependent P/Q-type calcium channel subunit alpha-1A-like isoform X1 [K04344]
- 109521323: cAMP-dependent protein kinase catalytic subunit beta-like isoform X1 [K04345; EC 2.7.11.11]
- prkacaa (109521456): cAMP-dependent protein kinase catalytic subunit alpha isoform X1 [K04345; EC 2.7.11.11]
- prkacba (109522036): cAMP-dependent protein kinase catalytic subunit beta isoform X1 [K04345; EC 2.7.11.11]
- prkacab (109527435): cAMP-dependent protein kinase catalytic subunit alpha [K04345; EC 2.7.11.11]
- gna12a (109511425): guanine nucleotide-binding protein subunit alpha-12 [K04346]
- 109524140: guanine nucleotide-binding protein G(I)/G(S)/G(O) subunit gamma-12-like [K04347]
- 109511881: serine/threonine-protein phosphatase 2B catalytic subunit alpha isoform isoform X1 [K04348; EC 3.1.3.16]
- 109517535: serine/threonine-protein phosphatase 2B catalytic subunit gamma isoform-like [K04348; EC 3.1.3.16]
- 109517961: serine/threonine-protein phosphatase 2B catalytic subunit alpha isoform-like isoform X1 [K04348; EC 3.1.3.16]
- 109524286: serine/threonine-protein phosphatase 2B catalytic subunit alpha isoform-like isoform X1 [K04348; EC 3.1.3.16]
- ppp3cca (109525023): serine/threonine-protein phosphatase 2B catalytic subunit gamma isoform-like isoform X1 [K04348; EC 3.1.3.16]
- rasgrp4 (109510720): RAS guanyl-releasing protein 1 [K04350]
- rasgrp1 (109526140): RAS guanyl-releasing protein 1 [K04350]
- rasa1a (109520643): Ras GTPase-activating protein 1 [K04352]
- rap1aa (109526885): ras-related protein Rap-1b [K04353]
- 109529211: ras-related protein Rap-1A isoform X1 [K04353]
- bdnf (109514265): brain-derived neurotrophic factor [K04355]
- ntf3 (109528794): neurotrophin 3 [K04356]
- egf (109524192): epidermal growth factor [K04357]
- fgf20 (109519754): fibroblast growth factor 20 [K04358]
- pdgfab (109517731): platelet-derived growth factor subunit A-like isoform X1 [K04359]
- ntrk2a (109514240): BDNF/NT-3 growth factors receptor isoform X1 [K04360; EC 2.7.10.1]
- ntrk2b (109527923): BDNF/NT-3 growth factors receptor-like [K04360; EC 2.7.10.1]
- egfra (109521299): epidermal growth factor receptor [K04361; EC 2.7.10.1]
- 109530291: melanoma receptor tyrosine-protein kinase-like isoform X1 [K04361; EC 2.7.10.1]
- fgfr1a (109511602): fibroblast growth factor receptor 1-A-like isoform X1 [K04362; EC 2.7.10.1]
- 109519580: fibroblast growth factor receptor 1-A-like [K04362; EC 2.7.10.1]
- pdgfra (109532287): platelet-derived growth factor receptor alpha [K04363; EC 2.7.10.1]
- grb2b (109508473): growth factor receptor-bound protein 2 [K04364]
- braf (109513640): serine/threonine-protein kinase B-raf isoform X1 [K04365; EC 2.7.11.1]
- raf1a (109507267): RAF proto-oncogene serine/threonine-protein kinase isoform X1 [K04366; EC 2.7.11.1]
- map2k1 (109519419): dual specificity mitogen-activated protein kinase kinase 1 [K04368; EC 2.7.12.2]
- map2k2a (109532301): dual specificity mitogen-activated protein kinase kinase 2 [K04369; EC 2.7.12.2]
- lamtor3 (109530241): ragulator complex protein LAMTOR3 [K04370]
- mapk3 (109514865): mitogen-activated protein kinase 1-like [K04371; EC 2.7.11.24]
- mapk1 (109526913): mitogen-activated protein kinase 1 [K04371; EC 2.7.11.24]
- mknk2b (109519047): MAP kinase-interacting serine/threonine-protein kinase 2-like isoform X1 [K04372; EC 2.7.11.1]
- mknk1 (109531932): MAP kinase-interacting serine/threonine-protein kinase 1 [K04372; EC 2.7.11.1]
- 109518522: LOW QUALITY PROTEIN: ribosomal protein S6 kinase alpha-3-like [K04373; EC 2.7.11.1]
- rps6kal (109524373): ribosomal protein S6 kinase alpha-6 [K04373; EC 2.7.11.1]
- rps6ka1 (109526755): ribosomal protein S6 kinase alpha-1 isoform X1 [K04373; EC 2.7.11.1]
- rps6ka2 (109531524): ribosomal protein S6 kinase alpha-2-like [K04373; EC 2.7.11.1]
- atf4a (109511289): cyclic AMP-dependent transcription factor ATF-4 isoform X1 [K04374]
- atf4b (109520247): cyclic AMP-dependent transcription factor ATF-4-like isoform X1 [K04374]
- elk1 (109510351): ETS domain-containing protein Elk-1-like [K04375]
- 109521513: myc proto-oncogene protein-like [K04377]
- mych (109521620): transcriptional regulator Myc-2-like [K04377]
- myca (109521839): myc proto-oncogene protein isoform X1 [K04377]
- srf (109523089): serum response factor isoform X1 [K04378]
- 109527609: serum response factor-like [K04378]
- 109507751: proto-oncogene c-Fos-like [K04379]
- fosab (109524837): proto-oncogene c-Fos-like [K04379]
- 109524839: proto-oncogene c-Fos-like [K04379]
- 109518637: microtubule-associated protein tau-like [K04380]
- stmn1a (109507702): stathmin-like [K04381]
- 109522385: interleukin-1 receptor type 1-like isoform X1 [K04386]
- tgfbr2a (109516370): TGF-beta receptor type-2 [K04388; EC 2.7.11.30]
- 109530278: TGF-beta receptor type-2-like [K04388; EC 2.7.11.30]
- 109509036: tumor necrosis factor ligand superfamily member 6-like [K04389]
- 109511350: tumor necrosis factor ligand superfamily member 6-like [K04389]
- cd40lg (109511934): uncharacterized protein LOC109511934 isoform X1 [K04389]
- faslg (109531905): tumor necrosis factor ligand superfamily member 6 [K04389]
- 109528779: tumor necrosis factor receptor superfamily member 6-like isoform X1 [K04390]
- 109515160: ras-related C3 botulinum toxin substrate 1-like [K04392]
- rac1 (109516523): ras-related C3 botulinum toxin substrate 1 [K04392]
- 109512959: cell division control protein 42 homolog isoform X1 [K04393]
- cdc42l (109515379): cell division control protein 42 homolog [K04393]
- 109521595: cell division control protein 42 homolog isoform X1 [K04393]
- 109528056: cell division control protein 42 homolog [K04393]
- gadd45bb (109517452): growth arrest and DNA damage-inducible protein GADD45 beta-like isoform X1 [K04402]
- gadd45ga (109517509): growth arrest and DNA damage-inducible protein GADD45 gamma [K04402]
- 109523932: growth arrest and DNA damage-inducible protein GADD45 gamma-like [K04402]
- 109523962: growth arrest and DNA damage-inducible protein GADD45 gamma-like [K04402]
- gadd45a (109524174): growth arrest and DNA damage-inducible protein GADD45 alpha isoform X1 [K04402]
- tab1 (109511279): TAK1-binding protein 1 [K04403]
- tab2 (109524845): TAK1-binding protein 2 [K04404]
- ecsit (109508511): evolutionarily conserved signaling intermediate in Toll pathway [K04405]
- 109520886: mitogen-activated protein kinase kinase kinase kinase 4-like isoform X1 [K04407; EC 2.7.11.1]
- 109522148: mitogen-activated protein kinase kinase kinase kinase 4-like isoform X1 [K04407; EC 2.7.11.1]
- 109524263: mitogen-activated protein kinase kinase kinase kinase 4-like isoform X1 [K04407; EC 2.7.11.1]
- pak1 (109510807): serine/threonine-protein kinase PAK 1-like [K04409; EC 2.7.11.1]
- 109517331: serine/threonine-protein kinase PAK 2-like [K04410; EC 2.7.11.1]
- pak2b (109532388): serine/threonine-protein kinase PAK 2 [K04410; EC 2.7.11.1]
- 109522371: serine/threonine-protein kinase 4-like [K04411]
- stk3 (109514570): serine/threonine-protein kinase 3 [K04412]
- map4k2 (109508313): mitogen-activated protein kinase kinase kinase kinase 2 [K04414; EC 2.7.11.1]
- map3k8 (109514181): mitogen-activated protein kinase kinase kinase 8 [K04415; EC 2.7.11.25]
- map3k9 (109517251): mitogen-activated protein kinase kinase kinase 9 isoform X1 [K04417; EC 2.7.11.25]
- map3k10 (109526404): mitogen-activated protein kinase kinase kinase 10 [K04418; EC 2.7.11.25]
- 109508417: mitogen-activated protein kinase kinase kinase 11-like isoform X1 [K04419; EC 2.7.11.25]
- map3k2 (109520183): mitogen-activated protein kinase kinase kinase 2 [K04420; EC 2.7.11.25]
- map3k22 (109519483): LOW QUALITY PROTEIN: mitogen-activated protein kinase kinase kinase 3-like [K04421; EC 2.7.11.25]
- map3k3 (109532434): mitogen-activated protein kinase kinase kinase 3 [K04421; EC 2.7.11.25]
- map3k13 (109523279): mitogen-activated protein kinase kinase kinase 13 [K04422; EC 2.7.11.25]
- map3k12 (109528236): mitogen-activated protein kinase kinase kinase 12-like [K04423; EC 2.7.11.25]
- map3k12 (109529244): mitogen-activated protein kinase kinase kinase 12 [K04423; EC 2.7.11.25]
- map3k20a (109507895): mitogen-activated protein kinase kinase kinase MLT [K04424; EC 2.7.11.25]
- 109523559: LOW QUALITY PROTEIN: mitogen-activated protein kinase kinase kinase 5-like [K04426; EC 2.7.11.25]
- map3k5 (109528311): mitogen-activated protein kinase kinase kinase 5 isoform X1 [K04426; EC 2.7.11.25]
- 109529256: mitogen-activated protein kinase kinase kinase 7-like [K04427; EC 2.7.11.25]
- map3k4 (109516250): mitogen-activated protein kinase kinase kinase 4 isoform X1 [K04428; EC 2.7.11.25]
- taok2a (109513794): serine/threonine-protein kinase TAO2-like isoform X1 [K04429; EC 2.7.11.1]
- taok3b (109517197): serine/threonine-protein kinase TAO3-like [K04429; EC 2.7.11.1]
- taok1a (109518452): serine/threonine-protein kinase TAO1-like [K04429; EC 2.7.11.1]
- taok2b (109524145): serine/threonine-protein kinase TAO2-like isoform X1 [K04429; EC 2.7.11.1]
- taok3a (109525279): serine/threonine-protein kinase TAO3 isoform X1 [K04429; EC 2.7.11.1]
- 109528877: serine/threonine-protein kinase TAO1-like [K04429; EC 2.7.11.1]
- map2k4b (109512602): dual specificity mitogen-activated protein kinase kinase 4-like isoform X1 [K04430; EC 2.7.12.2]
- map2k4a (109527782): dual specificity mitogen-activated protein kinase kinase 4-like isoform X1 [K04430; EC 2.7.12.2]
- map2k7 (109511101): dual specificity mitogen-activated protein kinase kinase 7 isoform X1 [K04431; EC 2.7.12.2]
- map2k6 (109518564): dual specificity mitogen-activated protein kinase kinase 6-like isoform X1 [K04433; EC 2.7.12.2]
- 109532551: dual specificity mitogen-activated protein kinase kinase 6-like [K04433; EC 2.7.12.2]
- mapk8ip1b (109519736): mitogen-activated protein kinase 8 interacting protein 1 [K04434]
- 109520759: mitogen-activated protein kinase 8 interacting protein 1 [K04434]
- mapk8ip3 (109514846): mitogen-activated protein kinase 8 interacting protein 3 [K04436]
- flna (109528584): filamin-C-like isoform X1 [K04437]
- mapk8a (109512691): mitogen-activated protein kinase 8-like isoform X1 [K04440; EC 2.7.11.24]
- mapk8b (109513124): mitogen-activated protein kinase 8 isoform X1 [K04440; EC 2.7.11.24]
- mapk9 (109518742): mitogen-activated protein kinase 9-like isoform X1 [K04440; EC 2.7.11.24]
- mapk10 (109523612): mitogen-activated protein kinase 10 isoform X1 [K04440; EC 2.7.11.24]
- mapk14a (109510475): mitogen-activated protein kinase 14A isoform X1 [K04441; EC 2.7.11.24]
- mapk13 (109517785): mitogen-activated protein kinase 13-like [K04441; EC 2.7.11.24]
- mapk14b (109522222): mitogen-activated protein kinase 14A isoform X1 [K04441; EC 2.7.11.24]
- 109526648: mitogen-activated protein kinase 14A-like isoform X1 [K04441; EC 2.7.11.24]
- mapk12a (109530381): mitogen-activated protein kinase 12-like [K04441; EC 2.7.11.24]
- 109531841: mitogen-activated protein kinase 12-like isoform X1 [K04441; EC 2.7.11.24]
- mapk11 (109531842): mitogen-activated protein kinase 11-like isoform X1 [K04441; EC 2.7.11.24]
- mapkapk5 (109526234): MAP kinase-activated protein kinase 5 isoform X1 [K04442; EC 2.7.11.1]
- mapkapk2a (109522522): MAP kinase-activated protein kinase 2 isoform X1 [K04443; EC 2.7.11.1]
- mapkapk3 (109522155): MAP kinase-activated protein kinase 3 [K04444; EC 2.7.11.1]
- 109522187: MAP kinase-activated protein kinase 2-like isoform X1 [K04444; EC 2.7.11.1]
- rps6ka5 (109528183): ribosomal protein S6 kinase alpha-5-like isoform X1 [K04445; EC 2.7.11.1]
- nfatc1 (109518367): nuclear factor of activated T-cells, cytoplasmic 1-like [K04446]
- 109529694: nuclear factor of activated T-cells, cytoplasmic 1-like isoform X1 [K04446]
- 109521335: transcription factor AP-1-like [K04448]
- jun (109532403): transcription factor AP-1-like [K04448]
- jund (109518975): transcription factor jun-D [K04449]
- 109527150: transcription factor jun-D-like [K04449]
- atf2 (109507870): cyclic AMP-dependent transcription factor ATF-2 [K04450]
- 109528457: cellular tumor antigen p53-like isoform X1 [K04451]
- ddit3 (109510628): DNA damage-inducible transcript 3 protein isoform X1 [K04452]
- 109516016: protein max-like isoform X1 [K04453]
- max (109523737): protein max isoform X1 [K04453]
- mef2ca (109525101): myocyte-specific enhancer factor 2C-like isoform X1 [K04454]
- mef2cb (109530704): myocyte-specific enhancer factor 2C isoform X1 [K04454]
- hspb1 (109531123): heat shock protein beta-1 [K04455]
- akt3a (109510167): RAC-gamma serine/threonine-protein kinase isoform X1 [K04456; EC 2.7.11.1]
- akt1 (109516036): RAC-alpha serine/threonine-protein kinase isoform X1 [K04456; EC 2.7.11.1]
- akt2 (109526229): RAC-beta serine/threonine-protein kinase isoform X1 [K04456; EC 2.7.11.1]
- ppm1aa (109516009): protein phosphatase 1A isoform X1 [K04457; EC 3.1.3.16]
- ppm1na (109526436): protein phosphatase 1A-like [K04457; EC 3.1.3.16]
- 109507261: dual specificity protein phosphatase 7-like [K04459; EC 3.1.3.16, 3.1.3.48]
- dusp4 (109508088): dual specificity protein phosphatase 4-like [K04459; EC 3.1.3.16, 3.1.3.48]
- dusp5 (109519923): dual specificity protein phosphatase 5 [K04459; EC 3.1.3.16, 3.1.3.48]
- dusp7 (109522566): dual specificity protein phosphatase 7 [K04459; EC 3.1.3.16, 3.1.3.48]
- 109524753: dual specificity protein phosphatase 8-like [K04459; EC 3.1.3.16, 3.1.3.48]
- dusp2 (109526953): dual specificity protein phosphatase 2-like isoform X1 [K04459; EC 3.1.3.16, 3.1.3.48]
- dusp8a (109530426): dual specificity protein phosphatase 8 isoform X1 [K04459; EC 3.1.3.16, 3.1.3.48]
- ppp5c (109510891): serine\/threonine-protein phosphatase 5 [K04460; EC 3.1.3.16]
- ppm1ba (109510082): protein phosphatase 1B isoform X1 [K04461; EC 3.1.3.16]
- ppm1bb (109530175): protein phosphatase 1B-like isoform X1 [K04461; EC 3.1.3.16]
- mecom (109525487): MDS1 and EVI1 complex locus protein EVI1 isoform X1 [K04462; EC 2.1.1.367]
- map2k5 (109514411): dual specificity mitogen-activated protein kinase kinase 5 isoform X1 [K04463; EC 2.7.12.2]
- mapk7 (109523949): mitogen-activated protein kinase 7 [K04464; EC 2.7.11.24]
- 109513030: probable nuclear hormone receptor HR38 [K04465]
- nr4a1 (109522594): probable nuclear hormone receptor HR38 [K04465]
- map3k14b (109518541): mitogen-activated protein kinase kinase kinase 14-like [K04466; EC 2.7.11.25]
- map3k14a (109519328): LOW QUALITY PROTEIN: mitogen-activated protein kinase kinase kinase 14-like [K04466; EC 2.7.11.25]
- 109516272: inhibitor of nuclear factor kappa-B kinase subunit alpha-like [K04467; EC 2.7.11.10]
- 109518553: inhibitor of nuclear factor kappa-B kinase subunit alpha-like isoform X1 [K04467; EC 2.7.11.10]
- nlk2 (109510916): serine/threonine-protein kinase NLK [K04468; EC 2.7.11.24]
- nlk1 (109513808): serine/threonine-protein kinase NLK2-like [K04468; EC 2.7.11.24]
- nfkb2 (109510063): nuclear factor NF-kappa-B p100 subunit [K04469]
- il1b (109513432): interleukin-1 beta-like [K04519]
- insra (109507385): insulin receptor-like [K04527; EC 2.7.10.1]
- insrb (109522033): insulin receptor-like [K04527; EC 2.7.10.1]
- tgfbr1b (109530275): TGF-beta receptor type-1-like [K04674; EC 2.7.11.30]
- il1rap (109514266): interleukin 1 receptor accessory protein [K04723]
- myd88 (109514064): myeloid differentiation primary response protein MyD88 [K04729]
- irak1 (109529353): interleukin-1 receptor-associated kinase 1 [K04730; EC 2.7.11.1]
- irak4 (109529881): interleukin-1 receptor-associated kinase 4 isoform X1 [K04733; EC 2.7.11.1]
- rela (109508419): transcription factor p65-like isoform X1 [K04735]
- cacna1bb (109527074): voltage-dependent N-type calcium channel subunit alpha-1B-like isoform X1 [K04849]
- cacna1c (109520063): voltage-dependent L-type calcium channel subunit alpha-1C-like isoform X1 [K04850]
- cacna1db (109517788): voltage-dependent L-type calcium channel subunit alpha-1D isoform X1 [K04851]
- cacna1da (109522320): voltage-dependent L-type calcium channel subunit alpha-1D-like isoform X1 [K04851]
- cacna1eb (109521242): voltage-dependent R-type calcium channel subunit alpha-1E-like isoform X1 [K04852]
- cacna1ea (109531920): probable voltage-dependent R-type calcium channel subunit alpha-1E [K04852]
- cacna1fb (109510493): voltage-dependent L-type calcium channel subunit alpha-1D-like [K04853]
- cacna1fa (109512986): voltage-dependent L-type calcium channel subunit alpha-1F [K04853]
- cacna1g (109513327): voltage-dependent T-type calcium channel subunit alpha-1G-like isoform X1 [K04854]
- cacna1ha (109514844): voltage-dependent T-type calcium channel subunit alpha-1I-like [K04855]
- cacna1ib (109511000): voltage-dependent T-type calcium channel subunit alpha-1I-like [K04856]
- cacna1ia (109527030): voltage-dependent T-type calcium channel subunit alpha-1I-like [K04856]
- 109521358: dihydropyridine-sensitive L-type skeletal muscle calcium channel subunit alpha-1-like [K04857]
- 109531393: dihydropyridine-sensitive L-type skeletal muscle calcium channel subunit alpha-1-like [K04857]
- 109523795: voltage-dependent calcium channel subunit alpha-2/delta-1-like isoform X1 [K04858]
- 109526841: voltage-dependent calcium channel subunit alpha-2/delta-1-like isoform X1 [K04858]
- cacna2d2a (109507586): voltage-dependent calcium channel subunit alpha-2/delta-2-like isoform X1 [K04859]
- 109522260: voltage-dependent calcium channel subunit alpha-2/delta-2-like [K04859]
- cacna2d3 (109522322): voltage-dependent calcium channel subunit alpha-2/delta-3-like isoform X1 [K04860]
- cacna2d3 (109528651): voltage-dependent calcium channel subunit alpha-2/delta-3 [K04860]
- 109507929: voltage-dependent calcium channel subunit alpha-2/delta-4-like isoform X1 [K04861]
- cacna2d4a (109520039): voltage-dependent calcium channel subunit alpha-2/delta-4 [K04861]
- cacnb1 (109519308): voltage-dependent L-type calcium channel subunit beta-1 isoform X1 [K04862]
- cacnb2a (109529842): voltage-dependent L-type calcium channel subunit beta-2 [K04863]
- 109528553: voltage-dependent L-type calcium channel subunit beta-3-like isoform X1 [K04864]
- 109528742: voltage-dependent L-type calcium channel subunit beta-4-like [K04864]
- 109520929: voltage-dependent L-type calcium channel subunit beta-4-like isoform X1 [K04865]
- cacnb4a (109521895): voltage-dependent L-type calcium channel subunit beta-4-like isoform X1 [K04865]
- cacng1 (109519750): voltage-dependent calcium channel gamma-1 subunit [K04866]
- cacng1b (109527810): voltage-dependent calcium channel gamma-1 subunit-like [K04866]
- cacng2b (109511303): voltage-dependent calcium channel gamma-2 subunit-like [K04867]
- cacng2a (109527795): voltage-dependent calcium channel gamma-2 subunit [K04867]
- 109511122: voltage-dependent calcium channel gamma-3 subunit-like [K04868]
- cacng3b (109514923): voltage-dependent calcium channel gamma-3 subunit-like [K04868]
- cacng4 (109519757): voltage-dependent calcium channel gamma-4 subunit isoform X1 [K04869]
- cacng4b (109527809): voltage-dependent calcium channel gamma-4 subunit-like [K04869]
- cacng5 (109519753): voltage-dependent calcium channel gamma-5 subunit [K04870]
- cacng6b (109515418): voltage-dependent calcium channel gamma-6 subunit [K04871]
- 109528058: voltage-dependent calcium channel gamma-6 subunit-like [K04871]
- cacng7b (109515255): voltage-dependent calcium channel gamma-7 subunit-like [K04872]
- cacng8b (109515417): voltage-dependent calcium channel gamma-4 subunit-like [K04873]
- 109528057: voltage-dependent calcium channel gamma-4 subunit-like isoform X1 [K04873]
- erbb2 (109523903): receptor tyrosine-protein kinase erbB-2 [K05083; EC 2.7.10.1]
- erbb3a (109522344): receptor tyrosine-protein kinase erbB-3 [K05084; EC 2.7.10.1]
- erbb3b (109531391): receptor tyrosine-protein kinase erbB-3-like isoform X1 [K05084; EC 2.7.10.1]
- erbb4 (109528703): receptor tyrosine-protein kinase erbB-4 isoform X1 [K05085; EC 2.7.10.1]
- erbb4b (109531201): receptor tyrosine-protein kinase erbB-4-like [K05085; EC 2.7.10.1]
- igf1ra (109513166): insulin-like growth factor 1 receptor [K05087; EC 2.7.10.1]
- igf1rb (109513874): insulin-like growth factor 1 receptor isoform X1 [K05087; EC 2.7.10.1]
- pdgfrb (109518748): platelet-derived growth factor receptor beta [K05089; EC 2.7.10.1]
- 109528881: platelet-derived growth factor receptor beta-like isoform X1 [K05089; EC 2.7.10.1]
- csf1ra (109518749): macrophage colony-stimulating factor 1 receptor [K05090; EC 2.7.10.1]
- csf1rb (109528889): macrophage colony-stimulating factor 1 receptor 2-like [K05090; EC 2.7.10.1]
- kitb (109511237): mast/stem cell growth factor receptor kita-like [K05091; EC 2.7.10.1]
- kita (109532261): mast/stem cell growth factor receptor Kit isoform X1 [K05091; EC 2.7.10.1]
- flt3 (109514067): receptor-type tyrosine-protein kinase FLT3 [K05092; EC 2.7.10.1]
- fgfr2 (109523130): fibroblast growth factor receptor 2 isoform X1 [K05093; EC 2.7.10.1]
- fgfr3 (109520993): fibroblast growth factor receptor 3 isoform X1 [K05094; EC 2.7.10.1]
- fgfr4 (109518129): fibroblast growth factor receptor 4-like isoform X1 [K05095; EC 2.7.10.1]
- kdrl (109516590): vascular endothelial growth factor receptor kdr-like isoform X1 [K05096; EC 2.7.10.1]
- 109530945: vascular endothelial growth factor receptor 1-like [K05096; EC 2.7.10.1]
- flt4 (109515935): vascular endothelial growth factor receptor 3 isoform X1 [K05097; EC 2.7.10.1]
- kdr (109532106): vascular endothelial growth factor receptor 2 isoform X1 [K05098; EC 2.7.10.1]
- met (109530899): hepatocyte growth factor receptor [K05099; EC 2.7.10.1]
- 109510663: ephrin type-A receptor 2-like [K05103; EC 2.7.10.1]
- epha2b (109528631): ephrin type-A receptor 2-like [K05103; EC 2.7.10.1]
- ret (109523240): proto-oncogene tyrosine-protein kinase receptor Ret [K05126; EC 2.7.10.1]
- vegfba (109511963): vascular endothelial growth factor A [K05448]
- vegfaa (109521925): vascular endothelial growth factor A [K05448]
- vegfab (109523530): vascular endothelial growth factor A [K05448]
- 109510369: vascular endothelial growth factor C/D [K05449]
- vegfc (109521746): vascular endothelial growth factor C/D [K05449]
- vegfd (109525970): vascular endothelial growth factor C/D [K05449]
- pdgfd (109525495): platelet derived growth factor C/D [K05450]
- pdgfc (109526276): platelet derived growth factor C/D [K05450]
- 109514091: glial cell derived neurotrophic factor [K05452]
- gdnfa (109526074): glial cell derived neurotrophic factor [K05452]
- igf3 (109528351): insulin-like growth factor I [K05459]
- igf1 (109530129): LOW QUALITY PROTEIN: insulin-like growth factor I [K05459]
- 109523797: hepatocyte growth factor [K05460]
- hgfb (109526843): hepatocyte growth factor [K05460]
- 109520052: KIT ligand [K05461]
- kitlga (109530888): KIT ligand [K05461]
- angpt1 (109518066): angiopoietin 1 [K05465]
- angpt2a (109516224): angiopoietin 2 [K05466]
- angpt2b (109519232): angiopoietin 2 [K05466]
- cdc25b (109528197): M-phase inducer phosphatase 2 [K05866; EC 3.1.3.48]
- ppp3r1 (109526689): calcineurin subunit B type 1 [K06268]
- ikbkb (109525796): inhibitor of nuclear factor kappa-B kinase subunit beta-like [K07209; EC 2.7.11.10]
- ikbkg (109528595): NF-kappa-B essential modulator isoform X1 [K07210]
- 109527013: GTPase HRas-like [K07827]
- kras (109530437): GTPase KRas isoform X1 [K07827]
- rras (109524764): ras-related protein R-Ras-like [K07830]
- rras2 (109525889): ras-related protein R-Ras2 [K07830]
- mras (109523396): ras-related protein M-Ras [K07831]
- rap1b (109532657): ras-related protein Rap-1b [K07836]
- 109511299: ras-related C3 botulinum toxin substrate 2 isoform X1 [K07860]
- rac3b (109529292): ras-related C3 botulinum toxin substrate 1 [K07861]
- rapgef2b (109526251): Rap guanine nucleotide exchange factor 2 [K08018]
- nf1a (109510743): neurofibromin 1 [K08052]
- rasa2 (109525471): Ras GTPase-activating protein 2 [K08053]
- tgfa (109531425): transforming growth factor, alpha [K08774]
- araf (109510536): serine/threonine-protein kinase A-Raf-like [K08845; EC 2.7.11.1]
- relb (109526416): transcription factor RelB isoform X1 [K09253]
- areg (109525688): amphiregulin [K09782]
- 109525814: epiregulin [K09784]
- rasgrf2a (109507169): ras-specific guanine nucleotide-releasing factor 2-like isoform X1 [K12326]
- rasgrp2 (109511891): RAS guanyl-releasing protein 2 [K12361]
- rasgrp3 (109523135): RAS guanyl-releasing protein 3 [K12362]
- tgfb1a (109510758): transforming growth factor beta-1 [K13375]
- tgfb5 (109511954): transforming growth factor beta-2 [K13376]
- tgfb2 (109521921): transforming growth factor beta-2 [K13376]
- tgfb3 (109507757): transforming growth factor beta-3 [K13377]
- igf2b (109530494): insulin-like growth factor 2 [K13769]
- 109523190: cytosolic phospholipase A2 zeta-like isoform X1 [K16342; EC 3.1.1.4]
- rps6ka4 (109531092): ribosomal protein S6 kinase alpha-4-like [K16510; EC 2.7.11.1]
- pgfb (109513204): placenta growth factor [K16859]
- nfatc3a (109528640): nuclear factor of activated T-cells, cytoplasmic 3-like isoform X1 [K17333]
- pdgfba (109511462): platelet-derived growth factor subunit B [K17386]
- map3k21 (109510165): mitogen-activated protein kinase kinase kinase MLK4-like isoform X1 [K17534; EC 2.7.11.25]
- 109506919: dual specificity protein phosphatase 3-like [K17614; EC 3.1.3.16, 3.1.3.48]
- dusp3a (109512455): dual specificity protein phosphatase 3-like isoform X1 [K17614; EC 3.1.3.16, 3.1.3.48]
- 109530503: tyrosine-protein phosphatase non-receptor type 5-like isoform X1 [K18018; EC 3.1.3.48]
- 109517974: fibroblast growth factor 1-like isoform X1 [K18496]
- fgf2 (109529054): fibroblast growth factor 2 [K18497]
- 109511124: protein kinase C beta type-like isoform X1 [K19662; EC 2.7.11.13]
- 109514913: protein kinase C beta type isoform X1 [K19662; EC 2.7.11.13]
- prkcg (109515431): protein kinase C gamma type-like [K19663; EC 2.7.11.13]
- dusp10 (109508017): dual specificity protein phosphatase 10 [K20216; EC 3.1.3.16, 3.1.3.48]
- dusp1 (109515925): dual specificity protein phosphatase 1 [K21278; EC 3.1.3.16, 3.1.3.48]
- dusp6 (109530907): dual specificity protein phosphatase 6 [K21946; EC 3.1.3.16, 3.1.3.48]
- 109526794: fibroblast growth factor 23 [K22428]
- fgf23 (109530114): fibroblast growth factor 23 [K22428]
- fgf21 (109524005): fibroblast growth factor 21 [K22429]
- fgf19 (109508004): fibroblast growth factor 19 [K22603]
- nrtn (109507373): neurturin [K25414]
- 109524156: artemin [K25415]
- artn (109524795): artemin [K25415]
